Pathway: Phenylalanine, tyrosine and tryptophan biosynthesis - Vescimonas coprocola
KEGG pathway vcop00400
Organism: Vescimonas coprocola (Prokaryotes > Bacteria > Clostridia > Vescimonas)
Projected from a reference pathway through KEGG orthologs, so not all of it need apply to this organism.
Class: Metabolism > Amino acid metabolism

Shikimate pathway, phosphoenolpyruvate + erythrose-4P => chorismate (module M00022, partly present):
Step 1: Phosphoenolpyruvate + D-Erythrose 4-phosphate => 2-Dehydro-3-deoxy-D-arabino-heptonate 7-phosphate. Phosphoenolpyruvate + D-Erythrose 4-phosphate + H2O <=> 2-Dehydro-3-deoxy-D-arabino-heptonate 7-phosphate + Orthophosphate (R01826, EC 2.5.1.54). Catalysed by 3-deoxy-7-phosphoheptulonate synthase: aroG-1 (MM50RIKEN_11720).
Step 2: 2-Dehydro-3-deoxy-D-arabino-heptonate 7-phosphate => 3-Dehydroquinate. 2-Dehydro-3-deoxy-D-arabino-heptonate 7-phosphate <=> 3-Dehydroquinate + Orthophosphate (R03083, EC 4.2.3.4). Catalysed by 3-dehydroquinate synthase: aroB (MM50RIKEN_17940).
Step 3: 3-Dehydroquinate <=> 3-Dehydroshikimate. 3-Dehydroquinate <=> 3-Dehydroshikimate + H2O (R03084, EC 4.2.1.10). Catalysed by 3-dehydroquinate dehydratase II: aroQ (MM50RIKEN_17900).
Step 4: 3-Dehydroshikimate <=> Shikimate. Reaction R02413. No gene is listed for this step.
Step 5: Shikimate => Shikimate 3-phosphate. ATP + Shikimate <=> ADP + Shikimate 3-phosphate (R02412, EC 2.7.1.71). Catalysed by shikimate kinase: aroK (MM50RIKEN_17910).
Step 6: Shikimate 3-phosphate <=> 5-O-(1-Carboxyvinyl)-3-phosphoshikimate. Phosphoenolpyruvate + Shikimate 3-phosphate <=> Orthophosphate + 5-O-(1-Carboxyvinyl)-3-phosphoshikimate (R03460, EC 2.5.1.19). Catalysed by 3-phosphoshikimate 1-carboxyvinyltransferase: aroA (MM50RIKEN_17930).
Step 7: 5-O-(1-Carboxyvinyl)-3-phosphoshikimate => Chorismate. 5-O-(1-Carboxyvinyl)-3-phosphoshikimate <=> Chorismate + Orthophosphate (R01714, EC 4.2.3.5). Catalysed by chorismate synthase: MM50RIKEN_17920.

Further reactions:
- Chorismate <=> Prephenate (R01715, EC 5.4.99.5). Catalysed by chorismate mutase: MM50RIKEN_13140.
- Phenylpyruvate <=> L-Phenylalanine. L-Phenylalanine + 2-Oxoglutarate <=> Phenylpyruvate + L-Glutamate (R00694, EC 2.6.1.1). Catalysed by aspartate aminotransferase: aspB_2 (MM50RIKEN_20870); aspartate aminotransferase: MM50RIKEN_11090.
- 3-(4-Hydroxyphenyl)pyruvate <=> L-Tyrosine. L-Tyrosine + 2-Oxoglutarate <=> 3-(4-Hydroxyphenyl)pyruvate + L-Glutamate (R00734, EC 2.6.1.1). Catalysed by aspartate aminotransferase: aspB_2; aspartate aminotransferase: MM50RIKEN_11090.
